# Amino acid metabolism > shikimate group amino acid biosynthesis > shikimate pathway > shikimate kinase

Organism: Manihot esculenta
Source: MapMan bin assignment (MapMan store resource 540)

Genes assigned to this bin (3):
- LOC110627099 (probable inactive shikimate kinase like 1, chloroplastic)
- LOC110627786 (shikimate kinase, chloroplastic)
- manes.02g200900

Identifier: 4.5.1.4
Parent bin: Amino acid metabolism > shikimate group amino acid biosynthesis > shikimate pathway
